Porphyrin and chlorophyll metabolism in unclassified Christensenellaceae-Catabacteriaceae (metagenomic species pangenome msp_0560)
Subsystem of Gut microbiome atlas model msp_0560, a genome-scale metabolic model of unclassified Christensenellaceae-Catabacteriaceae (metagenomic species pangenome msp_0560). It holds 16 reactions.
The model file names no subsystems; reactions are grouped by the subsystem or pathway that their identifiers have in BiGG, VMH, KEGG or MetaCyc, so a group may be only a fragment of its pathway.

reaction | equation | compartment | EC | gene rule | PMID
5-Aminolevulinate hydro-lyase(adding 5-aminolevulinate and | 2 5-Aminolevulinate -> 2 H2O + H+ + Porphobilinogen | cytosol | 4.2.1.24 | - | -
Porphobilinogen ammonia-lyase (polymerizing) | H2O + 4 Porphobilinogen -> 4 NH3 + Hydroxymethylbilane | cytosol | 2.5.1.61, 4.3.1.8 | - | -
Hydroxymethylbilane hydro-lyase(cyclizing) | Hydroxymethylbilane <-> H2O + UroporphyrinogenIII | cytosol | 4.2.1.75 | - | -
Uroporphyrinogen-III carboxy-lyase | 4 H+ + UroporphyrinogenIII <-> 4 CO2 + CoproporphyrinogenIII | cytosol | 4.1.1.37 | - | -
coproporphyrinogen-III:S-adenosyl-L-methionine | 2 S-Adenosyl-L-methionine + CoproporphyrinogenIII <-> 2 CO2 + 2 L-Methionine + ProtoporphyrinogenIX + 2 5'-Deoxyadenosine | cytosol | 1.3.99.22 | - | -
Protoporphyrin ferro-lyase | Protoporphyrin + Fe2+ -> Heme + 2 H+ | cytosol | 4.99.1.1 | - | -
(S)-4-Amino-5-oxopentanoate 4,5-aminomutase | 5-Aminolevulinate <-> L-Glutamate1-semialdehyde | cytosol | 5.4.3.8 | - | -
L-glutamate-semialdehyde: NADP+ | NADPH + H+ + L-Glutamyl-tRNA-Glu <-> NADP + L-Glutamate1-semialdehyde + tRNA-Glu | cytosol | 1.2.1.70 | - | -
L-Glutamate:tRNA(Glu) ligase (AMP-forming) | ATP + L-Glutamate + H+ + tRNA-Glu -> PPi + AMP + L-Glutamyl-tRNA-Glu | cytosol | 6.1.1.17, 6.1.1.24 | - | -
Nicotinate-nucleotide:dimethylbenzimidazole | Nicotinate ribonucleotide + Dimethylbenzimidazole <-> H+ + Niacin + alpha-Ribazole 5'-phosphate | cytosol | 2.4.2.21 | - | -
Uroporphyrinogen I carboxy-lyase | 4 H+ + UroporphyrinogenI <-> 4 CO2 + CoproporphyrinogenI | cytosol | 4.1.1.37 | - | -
Precorrin 8X 11,12-methylmutase | H+ + Precorrin 8 <-> Hydrogenobyrinate | cytosol | 5.4.1.2 | - | -
Adenosyl cobinamide kinase | ADP + H+ + Adenosyl cobinamide phosphate -> ATP + Adenosyl cobinamide | cytosol | 2.7.1.156 | - | -
Adenosyl cobinamide phosphate guanyltransferase | GTP + H+ + Adenosyl cobinamide phosphate <-> PPi + Adenosylcobinamide-GDP | cytosol | 2.7.7.62 | - | -
Adenosylcobalamin 5'-phosphate synthase | alpha-Ribazole + Adenosylcobinamide-GDP <-> GMP + Calomide | cytosol | 2.7.8.26 | - | -
rxn04413 | GDP + H+ + Adenosyl cobinamide phosphate -> GTP + Adenosyl cobinamide | cytosol | 2.7.1.156 | - | -